CXCR2
Organism: Pan troglodytes
Protein name: C-X-C chemokine receptor type 2 (Fragment)

Ligands in cell-cell communication lists:
- CXCL1: listed by ConnectomeDB2025; inferred from the human pair; PMID 10188995, 1379593, 8137938, 8550564, 8702798, 8940121
- CXCL2: listed by ConnectomeDB2025; inferred from the human pair; PMID 23904157, 8702798, 9260277
- CXCL3: listed by ConnectomeDB2025; inferred from the human pair; PMID 23904157, 8702798
- CXCL5: listed by ConnectomeDB2025; inferred from the human pair; PMID 8702798
- CXCL6: listed by ConnectomeDB2025; inferred from the human pair; PMID 10593335, 9692902
- CXCL8: listed by ConnectomeDB2025; inferred from the human pair; PMID 10188995, 11511101, 1379593, 15282370, 8137938, 8626516, 8702798, 8940121
- MIF: listed by ConnectomeDB2025; inferred from the human pair; PMID 17435771
- PPBP: listed by ConnectomeDB2025; inferred from the human pair; PMID 8137938, 8195702